Removal of superoxide radicals

Organism: Beta vulgaris
Source: Plant Reactome R-BVU-1119403

Inferred computationally, by protein orthology, from the curated rice pathway; names of forms and residue numbers follow that pathway's proteins.

Part of: Reactive oxygen species (ROS) homeostasis

Steps, following the curated links (steps without a link are placed after those that make their inputs):

Step 1. Superoxide dismutase cytosol
Equation: H+ + O2.- => O2 + H2O2
Compartment: cytosol
Enzyme or catalyst: LOC104891015, superoxide dismutase copper chaperone activity
Where:
  O2.- = superoxide
Follows, from another pathway: RBOHs generate superoxide from oxygen in plasma membrane (in Generation of superoxide radicals)
Leads to: step 2

Step 2. Catalase cytosol
Equation: 2 H2O2 => H2O + O2
Compartment: cytosol
Enzyme or catalyst: LOC104908898

Step 3. Superoxide dismutase mt
Equation: H+ + O2.- => O2 + H2O2
Compartment: mitochondrial matrix
Enzyme or catalyst: LOC104887645 [mitochondrion]
Follows, from another pathway: RBOHs generate superoxide from oxygen during respiration in the mitochondria (in Generation of superoxide radicals)

Step 4. Superoxide dismutase plastid
Equation: 2 H+ [plastid stroma] + O2.- [plastid stroma] => H2O2 [plastid stroma] + O2 [plastid]
Enzyme or catalyst: SOD/SODCC [plastid], superoxide dismutase activity (EC 1.15.1.1)
Where:
  SOD/SODCC = any of LOC104899994, LOC104902979, LOC104892465
Follows, from another pathway: RBOH generate superoxide from oxygen in plastid (in Generation of superoxide radicals)
Leads on, in another pathway, to: Removal of superoxide radicals

Step 5. peroxidase (oxidase) activity in extracellular matrix
Equation: H2O2 + 2 phenolic donor => 2 phenoxyl radical of a phenolic donor + 2 H2O
Compartment: extracellular region
Enzyme or catalyst: Homologues of OsPRX95, peroxidase activity (EC 1.11.1.7)
Where:
  phenoxyl radical of a phenolic donor = phenolic radical donor
  Homologues of OsPRX95 = any of OsPRX95 (LOC104895046), OsPRX95 (LOC104895045)
Follows, from another pathway: peroxidase (ROS generating) activity in extracellular matrix (in Generation of superoxide radicals)

Participating genes (8): LOC104887645, LOC104891015, LOC104892465, LOC104895045, LOC104895046, LOC104899994, LOC104902979, LOC104908898